One subsystem of Path2Models BMID000000142018, a genome-scale metabolic model of Hydra magnipapillata: 3 reactions and 3 genes.
The model assigns no subsystems; reactions are grouped by the KEGG pathway of their KEGG reaction, so a group may be only a fragment of its pathway. Arrows are two-way because the pipeline did not curate directions.

- H(+) + CoA + (3S)-3-hydroxy-3-methylglutaryl-CoA(5-) <=> acetoacetyl-CoA(4-) + H2O + acetyl-CoA(4-) in the intracellular. acetyl-CoA:acetoacetyl-CoA C-acetyltransferase (thioester-hydrolysing, carboxymethyl-forming) (EC 2.3.3.10, 4.1.3.5), encoded by 100205655.
- CoA + acetoacetyl-CoA(4-) <=> 2 acetyl-CoA(4-) in the intracellular. Acetyl-CoA:acetyl-CoA C-acetyltransferase (EC 2.3.1.16, 2.3.1.9), encoded by 100213581.
- acetoacetate + succinyl-CoA(5-) <=> acetoacetyl-CoA(4-) + succinate(2-) in the intracellular. succinyl-CoA:acetoacetate CoA-transferase (EC 2.8.3.5), encoded by 100209501.

Subsystem: Synthesis and degradation of ketone bodies